Aminoacyl-tRNA biosynthesis - Staphylococcus sp. AntiMn-1
KEGG pathway stap00970
Organism: Staphylococcus sp. AntiMn-1 (Prokaryotes > Bacteria > Bacilli > Staphylococcus)
Projected from a reference pathway through KEGG orthologs, so not all of it need apply to this organism.
Only part of this genome's gene assignments is listed here.
Class: Genetic Information Processing > Translation

[Reactions]
L-Tyrosine => L-Tyrosyl-tRNA(Tyr). ATP + L-Tyrosine + tRNA(Tyr) <=> AMP + Diphosphate + L-Tyrosyl-tRNA(Tyr) (R02918, EC 6.1.1.1). Catalysed by tyrosyl-tRNA synthetase: AOB58_215.
L-Alanine => L-Alanyl-tRNA. ATP + L-Alanine + tRNA(Ala) <=> AMP + Diphosphate + L-Alanyl-tRNA (R03038, EC 6.1.1.7). Catalysed by alanyl-tRNA synthetase: AOB58_325.
L-Arginine => L-Arginyl-tRNA(Arg). ATP + L-Arginine + tRNA(Arg) <=> AMP + Diphosphate + L-Arginyl-tRNA(Arg) (R03646, EC 6.1.1.19). Catalysed by arginyl-tRNA synthetase: AOB58_1323.
L-Asparagine => L-Asparaginyl-tRNA(Asn). ATP + L-Asparagine + tRNA(Asn) <=> AMP + Diphosphate + L-Asparaginyl-tRNA(Asn) (R03648, EC 6.1.1.22). Catalysed by asparaginyl-tRNA synthetase: AOB58_477.
L-Asparaginyl-tRNA(Asn) => L-Aspartyl-tRNA(Asn). L-Asparaginyl-tRNA(Asn) + L-Glutamate + Orthophosphate + ADP <=> L-Aspartyl-tRNA(Asn) + L-Glutamine + ATP + H2O (R04212, EC 6.3.5.6). Catalysed by aspartyl-tRNA(Asn)/glutamyl-tRNA(Gln) amidotransferase subunit A: AOB58_78; aspartyl-tRNA(Asn)/glutamyl-tRNA(Gln) amidotransferase subunit B: AOB58_79; aspartyl-tRNA(Asn)/glutamyl-tRNA(Gln) amidotransferase subunit C: AOB58_77.
L-Cysteine => L-Cysteinyl-tRNA(Cys). ATP + L-Cysteine + tRNA(Cys) <=> AMP + Diphosphate + L-Cysteinyl-tRNA(Cys) (R03650, EC 6.1.1.16). Catalysed by cysteinyl-tRNA synthetase: AOB58_1508.
L-Glutamate => L-Glutamyl-tRNA(Gln). ATP + L-Glutamate + tRNA(Gln) <=> AMP + Diphosphate + L-Glutamyl-tRNA(Gln) (R03651, EC 6.1.1.24). Catalysed by nondiscriminating glutamyl-tRNA synthetase: AOB58_1510.
Glutaminyl-tRNA => L-Glutamyl-tRNA(Gln). Glutaminyl-tRNA + L-Glutamate + Orthophosphate + ADP <=> L-Glutamyl-tRNA(Gln) + L-Glutamine + ATP + H2O (R03905, EC 6.3.5.7). Catalysed by aspartyl-tRNA(Asn)/glutamyl-tRNA(Gln) amidotransferase subunit A: AOB58_78; aspartyl-tRNA(Asn)/glutamyl-tRNA(Gln) amidotransferase subunit B: AOB58_79; aspartyl-tRNA(Asn)/glutamyl-tRNA(Gln) amidotransferase subunit C: AOB58_77.
Glycine => Glycyl-tRNA(Gly). ATP + Glycine + tRNA(Gly) <=> AMP + Diphosphate + Glycyl-tRNA(Gly) (R03654, EC 6.1.1.14). Catalysed by glycyl-tRNA synthetase: AOB58_375.
L-Histidine => L-Histidyl-tRNA(His). ATP + L-Histidine + tRNA(His) <=> AMP + Diphosphate + L-Histidyl-tRNA(His) (R03655, EC 6.1.1.21). Catalysed by histidyl-tRNA synthetase: AOB58_312.
L-Isoleucine => L-Isoleucyl-tRNA(Ile). ATP + L-Isoleucine + tRNA(Ile) <=> AMP + Diphosphate + L-Isoleucyl-tRNA(Ile) (R03656, EC 6.1.1.5). Catalysed by isoleucyl-tRNA synthetase: AOB58_826.
L-Leucine => L-Leucyl-tRNA. ATP + L-Leucine + tRNA(Leu) <=> AMP + Diphosphate + L-Leucyl-tRNA (R03657, EC 6.1.1.4). Catalysed by leucyl-tRNA synthetase: AOB58_188.
L-Lysine => L-Lysyl-tRNA. ATP + L-Lysine + tRNA(Lys) <=> AMP + Diphosphate + L-Lysyl-tRNA (R03658, EC 6.1.1.6). Catalysed by lysyl-tRNA synthetase, class II: AOB58_1521.
L-Methionine => L-Methionyl-tRNA. ATP + L-Methionine + tRNA(Met) <=> AMP + Diphosphate + L-Methionyl-tRNA (R03659, EC 6.1.1.10). Catalysed by methionyl-tRNA synthetase: AOB58_1548.
L-Methionyl-tRNA + 10-Formyltetrahydrofolate <=> Tetrahydrofolate + N-Formylmethionyl-tRNA (R03940, EC 2.1.2.9). Catalysed by methionyl-tRNA formyltransferase: AOB58_737.
L-Phenylalanine => L-Phenylalanyl-tRNA(Phe). ATP + L-Phenylalanine + tRNA(Phe) <=> AMP + Diphosphate + L-Phenylalanyl-tRNA(Phe) (R03660, EC 6.1.1.20). Catalysed by phenylalanyl-tRNA synthetase alpha chain: AOB58_869; phenylalanyl-tRNA synthetase beta chain: AOB58_868.
L-Proline => L-Prolyl-tRNA(Pro). ATP + L-Proline + tRNA(Pro) <=> AMP + Diphosphate + L-Prolyl-tRNA(Pro) (R03661, EC 6.1.1.15). Catalysed by prolyl-tRNA synthetase: AOB58_682.
L-Serine => L-Seryl-tRNA(Ser). ATP + L-Serine + tRNA(Ser) <=> AMP + Diphosphate + L-Seryl-tRNA(Ser) (R03662, EC 6.1.1.11). Catalysed by seryl-tRNA synthetase: AOB58_1806.
L-Threonine => L-Threonyl-tRNA(Thr). ATP + L-Threonine + tRNA(Thr) <=> AMP + Diphosphate + L-Threonyl-tRNA(Thr) (R03663, EC 6.1.1.3). Catalysed by threonyl-tRNA synthetase: AOB58_264.
L-Tryptophan => L-Tryptophanyl-tRNA(Trp). ATP + L-Tryptophan + tRNA(Trp) <=> AMP + Diphosphate + L-Tryptophanyl-tRNA(Trp) (R03664, EC 6.1.1.2). Catalysed by tryptophanyl-tRNA synthetase: AOB58_1001.
L-Valine => L-Valyl-tRNA(Val). ATP + L-Valine + tRNA(Val) <=> AMP + Diphosphate + L-Valyl-tRNA(Val) (R03665, EC 6.1.1.9). Catalysed by valyl-tRNA synthetase: AOB58_283.
L-Aspartate => L-Aspartyl-tRNA(Asp). tRNA(Asp) + L-Aspartate + ATP <=> L-Aspartyl-tRNA(Asp) + Diphosphate + AMP (R05577, EC 6.1.1.12). Catalysed by aspartyl-tRNA synthetase: AOB58_313.
L-Glutamate => L-Glutamyl-tRNA(Glu). tRNA(Glu) + L-Glutamate + ATP <=> L-Glutamyl-tRNA(Glu) + Diphosphate + AMP (R05578, EC 6.1.1.24). Catalysed by nondiscriminating glutamyl-tRNA synthetase: AOB58_1510.
L-Serine => L-Seryl-tRNA(Sec). ATP + L-Serine + tRNA(Sec) <=> AMP + Diphosphate + L-Seryl-tRNA(Sec) (R08218, EC 6.1.1.11). Catalysed by seryl-tRNA synthetase: AOB58_1806.

[Other genes on the map]
AOB58_2731: tRNA-Asp [K14221]
AOB58_2724: tRNA Cys [K14222]
AOB58_2719: tRNA-Thr [K14234]
AOB58_2721: tRNA Trp [K14235]
